Pathway: Phosphotransferase system (PTS) - Gordonia otitidis
KEGG pathway goi02060
Organism: Gordonia otitidis (Prokaryotes > Bacteria > Actinomycetota > Gordonia)
The steps and any description are KEGG's general ones. This genome's genes are matched to them by orthology.
Class: Environmental Information Processing > Membrane transport

The phosphoenolpyruvate (PEP)-dependent phosphotransferase system (PTS) is a major mechanism used by bacteria for uptake of carbohydrates, particularly hexoses, hexitols, and disaccharides, where the source of energy is from PEP. The PTS consists of two general components, enzyme I (EI) and histidine phosphocarrier protein (HPr), and of membrane-bound sugar specific permeases (enzymes II). Each enzyme II (EII) complex consists of one or two hydrophobic integral membrane domains (domains C and D) and two hydrophilic domains (domains A and B). EII complexes may exist as distinct proteins or as a single multidomain protein. The PTS catalyzes the uptake of carbohydrates and their conversion into their respective phosphoesters during transport. There are four successive phosphoryl transfers in the PTS. Initial autophosphorylation of EI, using PEP as a substrate, is followed by transfer of the phosphoryl group from EI to HPr. EIIA catalyzes the self-phosphoryl transfer from HPr after which the phosphoryl group is transferred to histidine or cysteine residues of EIIB. The sugar is transported through the membrane-bound EIIC and is phosphorylated by the appropriate sugar-specific EIIB.

Interactions and regulation (reference wiring, genes placed by orthology)
- Key: -> activation, -| inhibition, => induced expression, =| repressed expression, --- binding, -+- dissociation, ..> indirect effect, -/- lost interaction, ... state change.
- ptsP -> LK459_22805 [ptsH] (phosphorylation)
- ptsP -> ptsP/LK459_22805 [ptsH] (phosphorylation)
- ptsP/LK459_22805 [ptsH] -> LK459_22800 [fruA] (phosphorylation)
- LK459_22795 [fruK] is linked to beta-D-Fructose 1,6-bisphosphate (relation type not given)

Genes
- ptsP (LK459_22785): phosphoenolpyruvate--protein phosphotransferase [K08483; EC 2.7.3.9]
- LK459_22805: HPr family phosphocarrier protein [K02784]
- ptsP (LK459_09605): phosphoenolpyruvate--protein phosphotransferase [K23993; EC 2.7.3.9, 2.7.1.202]
- LK459_22800: fructose-specific PTS transporter subunit EIIC [K02770; EC 2.7.1.202]
- LK459_22795: 1-phosphofructokinase family hexose kinase [K00882; EC 2.7.1.56]
